JRK
Organism: Homo sapiens
Evidence: text mining, prediction, high-throughput screens or automatic expansion of pathway diagrams; not curated as such by hand
Identifier: O75564
Protein name: Jerky protein homolog

Text-mined or predicted regulation:
Transcription factors without a cited paper, each regulates transcription of JRK: CTCF, E2F4, EGR1, ETS1, FOS, HNF4A, TFAP2C [PAZAR, DoRothEA confidence D]; E2F1 [RegNetwork, TRED, DoRothEA confidence D]; GABPA, NR3C1, SP2 [ENCODE-proximal]; SREBF2 [ReMap, DoRothEA confidence D]